pAo_NRRL_3483 (panAsp-GEM): Sphingoglycolipid metabolism
Organism: Aspergillus oryzae
17 reactions and 17 genes.

1. Serine palmitoyltransferase, EC 2.3.1.50
   palmitoyl-CoA + L-serine -> CO2 + coenzyme A + 3-dehydrosphinganine  (cytoplasm)
   Genes: cluster_4943

2. 3-ketosphinganine reductase, EC 1.1.1.102
   3-dehydrosphinganine + NADPH -> sphinganine + NADP(+)  (cytoplasm)
   Genes: cluster_11628

3. Sphinganine kinase, EC 2.7.1.91
   ATP + sphinganine -> ADP + sphinganine 1-phosphate  (cytoplasm)
   Genes: cluster_857

4. Sphingosine-1-phosphate lyase, EC 4.1.2.27
   sphinganine 1-phosphate -> hexadecanal + ethanolamine phosphate  (cytoplasm)
   Genes: cluster_5484

5. Glucose-6-phosphatase, EC 3.1.3.-
   sphinganine 1-phosphate + H2O -> phosphate + sphinganine  (cytoplasm)
   Genes: cluster_7466

6. Sphingolipid hydroxylase
   NADPH + oxygen + sphinganine -> phytosphingosine + NADP(+) + H2O  (cytoplasm)
   Genes: cluster_10044

7. Sphinganine kinase, EC 2.7.1.91
   ATP + phytosphingosine -> ADP + phytosphingosine 1-phosphate  (cytoplasm)
   Genes: cluster_857

8. Sphingosine-1-phosphate lyase, EC 4.1.2.27
   phytosphingosine 1-phosphate -> hexadecanal + ethanolamine phosphate  (cytoplasm)
   Genes: cluster_5484

9. Ceramide synthase, EC 2.3.1.24
   acyl CoAs + phytosphingosine -> dihydroceramides + coenzyme A  (cytoplasm)
   Genes: cluster_9626

10. Ceramide hydroxylase
   dihydroceramides + NADPH + oxygen -> phytoceramides + NADP(+)  (cytoplasm)
   Genes: cluster_7943

11. MIP2C synthase, EC 2.4.1.-
   phytoceramides + 1-phosphatidyl-1D-myo-inositols -> inositol phosphorylceramide  (cytoplasm)
   Genes: cluster_9711

12. MIPC synthase, EC 2.4.1.-
   GDP-mannose + inositol phosphorylceramide -> mannose-inositol-P-ceramide  (cytoplasm)
   Genes: cluster_11629 or cluster_3827

13. MIP2C synthase, EC 2.4.1.-
   mannose-inositol-P-ceramide + 1-phosphatidyl-1D-myo-inositols -> inositol-mannose-P-inositol-P-D-ceramide  (cytoplasm)
   Genes: cluster_9711

14. Fatty acid desaturase, EC 1.14.-.-
   dihydroceramides -> ceramides  (cytoplasm)
   Genes: cluster_2735

15. ceramide glucosyltransferase, EC 2.4.1.80
   ceramides + UDP-glucose -> glucosylceramide + UDP  (cytoplasm)
   Genes: cluster_2169

16. Sphingomyelin phosphodiesterase, EC 3.1.4.12
   H2O + ceramide phosphocholines -> ceramides + choline phosphate  (cytoplasm)
   Genes: cluster_2741 or cluster_5681 or cluster_7997

17. Arylsulfatase, EC 3.1.6.1
   H2O + galactosylceramide sulfates -> galactocyl ceremide + sulfate  (cytoplasm)
   Genes: cluster_5424

Genes: cluster_4943, cluster_11628, cluster_857, cluster_5484, cluster_10044, cluster_9626, cluster_7943, cluster_2735, cluster_9711, cluster_11629, cluster_3827, cluster_7466, cluster_2169, cluster_2741, cluster_5681, cluster_7997, cluster_5424